Organism: Serpentinicella alkaliphila. Proteins placed by automatic annotation (unreviewed entries).

Sub-pathway: L-cysteine from L-serine
Step 1 of 2: serine O-acetyltransferase (EC 2.3.1.30). Genes: EDD79_102828 (A0A4R2TZ89)
  L-serine + acetyl-CoA = O-acetyl-L-serine + CoA [RHEA:24560]
Step 2 of 2: cysteine synthase (EC 2.5.1.47). Genes: EDD79_102343 (A0A4R2TEK9)
  O-acetyl-L-serine + hydrogen sulfide = L-cysteine + acetate [RHEA:14829]

Pathway: L-cysteine biosynthesis (amino-acid biosynthesis) in Serpentinicella alkaliphila.
